UMP biosynthesis via de novo pathway in Mycetocola zhadangensis

Class: Pyrimidine metabolism. Proteins placed by automatic annotation (unreviewed entries).

Sub-pathway: (S)-dihydroorotate from bicarbonate
Step 1 of 3: carbamoyl-phosphate synthase (glutamine-hydrolyzing) (EC 6.3.5.5); glutaminase (EC 3.5.1.2). Genes: carA (D9V28_04625, A0A3L7J6H6)
  hydrogencarbonate + L-glutamine + 2 ATP + H2O = carbamoyl phosphate + L-glutamate + 2 ADP + phosphate + 2 H(+) [RHEA:18633]
  L-glutamine + H2O = L-glutamate + NH4(+) [RHEA:15889]
Step 1 of 3: carbamoyl-phosphate synthase (glutamine-hydrolyzing) (EC 6.3.5.5); carbamoyl-phosphate synthase (ammonia) (EC 6.3.4.16). Genes: carB (D9V28_04630, A0A3L7J6Y1)
  hydrogencarbonate + L-glutamine + 2 ATP + H2O = carbamoyl phosphate + L-glutamate + 2 ADP + phosphate + 2 H(+) [RHEA:18633]
  hydrogencarbonate + NH4(+) + 2 ATP = carbamoyl phosphate + 2 ADP + phosphate + 2 H(+) [RHEA:18029]
Step 2 of 3: aspartate carbamoyltransferase (EC 2.1.3.2). Genes: pyrB (D9V28_04610, A0A3L7J9I0)
  carbamoyl phosphate + L-aspartate = N-carbamoyl-L-aspartate + phosphate + H(+) [RHEA:20013]
Step 3 of 3: dihydroorotase (EC 3.5.2.3). Genes: pyrC (D9V28_04615, A0A3L7JC93)
  (S)-dihydroorotate + H2O = N-carbamoyl-L-aspartate + H(+) [RHEA:24296]

Sub-pathway: orotate from (S)-dihydroorotate (quinone route)
Step 1 of 1: dihydroorotate dehydrogenase (quinone) (EC 1.3.5.2). Genes: pyrD (D9V28_05445, A0A3L7JCQ2)
  (S)-dihydroorotate + a quinone = orotate + a quinol [RHEA:30187]

Sub-pathway: UMP from orotate
Step 1 of 2: orotate phosphoribosyltransferase (EC 2.4.2.10). Genes: pyrE (D9V28_09735, A0A3L7J1N3)
  orotidine 5'-phosphate + diphosphate = orotate + 5-phospho-alpha-D-ribose 1-diphosphate [RHEA:10380]
Step 2 of 2: orotidine-5'-phosphate decarboxylase (EC 4.1.1.23). Genes: pyrF (D9V28_04635, A0A3L7J674)
  orotidine 5'-phosphate + H(+) = UMP + CO2 [RHEA:11596]
